Organism: Methylotuvimicrobium buryatense. Proteins placed by automatic annotation (unreviewed entries).

Sub-pathway: D-alanine from L-alanine
Step 1 of 1: alanine racemase (EC 5.1.1.1). Genes: alr (EQU24_08635, A0A4P9UMB5)
  L-alanine = D-alanine [RHEA:20249]

Pathway: D-alanine biosynthesis (amino-acid biosynthesis) in Methylotuvimicrobium buryatense.
